# Mismatch repair - Actinacidiphila glaucinigra
KEGG pathway agla03430
Organism: Actinacidiphila glaucinigra (Prokaryotes > Bacteria > Actinomycetota > Actinacidiphila)
Projected from a reference pathway through KEGG orthologs, so not all of it need apply to this organism.
Class: Genetic Information Processing > Replication and repair

Genes:
- OIE69_15660: ATP-dependent DNA helicase UvrD2 [K03657; EC 5.6.2.4]
- OIE69_15680: ATP-dependent helicase [K03657; EC 5.6.2.4]
- pcrA (OIE69_17300): DNA helicase PcrA [K03657; EC 5.6.2.4]
- OIE69_42680: ATP-dependent helicase [K03657; EC 5.6.2.4]
- xseA (OIE69_16275): exodeoxyribonuclease VII large subunit [K03601; EC 3.1.11.6]
- OIE69_16280: exodeoxyribonuclease VII small subunit [K03602; EC 3.1.11.6]
- OIE69_20485: single-stranded DNA-binding protein [K03111]
- ssb (OIE69_25700): single-stranded DNA-binding protein [K03111]
- dnaE (OIE69_29095): DNA polymerase III subunit alpha [K02337; EC 2.7.7.7]
- dnaE (OIE69_43705): DNA polymerase III subunit alpha [K02337; EC 2.7.7.7]
- dnaN (OIE69_20625): DNA polymerase III subunit beta [K02338; EC 2.7.7.7]
- OIE69_19795: DNA polymerase III subunit gamma and tau [K02343; EC 2.7.7.7]
- holA (OIE69_26350): DNA polymerase III subunit delta [K02340; EC 2.7.7.7]
- OIE69_22110: DNA polymerase III subunit delta' [K02341; EC 2.7.7.7]
- OIE69_11770: 3'-5' exonuclease [K02342; EC 2.7.7.7]
- OIE69_18505: 3'-5' exonuclease [K02342; EC 2.7.7.7]
- OIE69_30140: DEDDh family exonuclease [K02342; EC 2.7.7.7]
- ligA (OIE69_14130): NAD-dependent DNA ligase LigA [K01972; EC 6.5.1.2]
- ligA (OIE69_35115): NAD-dependent DNA ligase LigA [K01972; EC 6.5.1.2]
- ligA (OIE69_43830): NAD-dependent DNA ligase LigA [K01972; EC 6.5.1.2]
